A KEGG organism pathway
Organism: Achromobacter seleniivolatilans (Prokaryotes > Bacteria > Betaproteobacteria > Achromobacter)
Derived from the reference map by orthology, which does not show that the pathway is active here.

## Reaction sequence 1 (genes listed for only part of it)
Step 1: L-Aspartate => Iminoaspartate. L-Aspartate + NAD+ <=> Iminoaspartate + NADH + H+ (R07410, EC 1.4.1.21). Catalysed by aspartate dehydrogenase: RAS12_02135, RAS12_22080. Alternatively: L-Aspartate + NADP+ <=> Iminoaspartate + NADPH + H+ (R07407, EC 1.4.1.21). Catalysed by aspartate dehydrogenase: RAS12_02135, RAS12_22080.
Step 2: Iminoaspartate => Quinolinate. Reaction R04292. No gene is listed for this step.
Step 3: Quinolinate => Nicotinate D-ribonucleotide. Nicotinate D-ribonucleotide + Diphosphate + CO2 <=> Quinolinate + 5-Phospho-alpha-D-ribose 1-diphosphate (R03348, EC 2.4.2.19). Catalysed by nicotinate-nucleotide pyrophosphorylase (carboxylating): nadC (RAS12_18560).
Step 4: Nicotinate D-ribonucleotide <=> Deamino-NAD+. ATP + Nicotinate D-ribonucleotide <=> Diphosphate + Deamino-NAD+ (R03005, EC 2.7.7.18). Catalysed by nicotinate-nucleotide adenylyltransferase: nadD (RAS12_12675).
Step 5: Deamino-NAD+ => NAD+. ATP + Deamino-NAD+ + L-Glutamine + H2O <=> AMP + Diphosphate + NAD+ + L-Glutamate (R00257, EC 6.3.5.1). Catalysed by NAD+ synthase (glutamine-hydrolysing): RAS12_10045.

## Further reactions
- Succinate semialdehyde => Succinate. Succinate semialdehyde + NAD+ + H2O <=> Succinate + NADH + H+ (R00713, EC 1.2.1.16). Catalysed by succinate-semialdehyde dehydrogenase / glutarate-semialdehyde dehydrogenase: RAS12_01315, RAS12_07075, RAS12_20390, RAS12_22185, RAS12_24750.
- Succinate semialdehyde => Succinate. Succinate semialdehyde + NADP+ + H2O <=> Succinate + NADPH + H+ (R00714, EC 1.2.1.16, 1.2.1.79). Catalysed by succinate-semialdehyde dehydrogenase / glutarate-semialdehyde dehydrogenase: RAS12_01315, RAS12_07075, RAS12_20390, RAS12_22185, RAS12_24750.
- Nicotinate D-ribonucleotide <=> Nicotinate. Nicotinate D-ribonucleotide + Diphosphate + ADP + Orthophosphate <=> Nicotinate + 5-Phospho-alpha-D-ribose 1-diphosphate + ATP + H2O + H+ (R01724, EC 6.3.4.21). Catalysed by nicotinate phosphoribosyltransferase: pncB (RAS12_15440).
- Nicotinate D-ribonucleotide => Nicotinate D-ribonucleoside. Nicotinate D-ribonucleotide + H2O <=> Nicotinate D-ribonucleoside + Orthophosphate (R03346, EC 3.1.3.5). Catalysed by 5'-nucleotidase: RAS12_25155; 5'/3'-nucleotidase: surE (RAS12_05695).
- Deamino-NAD+ => Nicotinate D-ribonucleotide. Deamino-NAD+ + H2O <=> AMP + Nicotinate D-ribonucleotide (R03004, EC 3.6.1.22). Catalysed by NAD+ diphosphatase: nudC (RAS12_05940).
- NAD+ => Nicotinamide D-ribonucleotide. NAD+ + H2O <=> AMP + Nicotinamide D-ribonucleotide (R00103, EC 3.6.1.22). Catalysed by NAD+ diphosphatase: nudC.
- Nicotinamide D-ribonucleotide <=> NAD+. ATP + Nicotinamide D-ribonucleotide <=> Diphosphate + NAD+ (R00137, EC 2.7.7.18). Catalysed by nicotinate-nucleotide adenylyltransferase: nadD.
- NAD+ => NADP+. ATP + NAD+ <=> ADP + NADP+ (R00104, EC 2.7.1.23). Catalysed by NAD+ kinase: RAS12_16710.
- NAD+ => Nicotinamide. NAD+ + Histone N6-acetyl-L-lysine + H2O <=> Nicotinamide + Histone-L-lysine + O-Acetyl-ADP-ribose + H+ (R10633, EC 2.3.1.286). Catalysed by NAD-dependent protein deacetylase/lipoamidase: RAS12_01060.
- NAD+ => Nicotinamide. NAD+ + Protein N6-acetyl-L-lysine + H2O <=> Nicotinamide + Protein lysine + O-Acetyl-ADP-ribose + H+ (R10634, EC 2.3.1.286). Catalysed by NAD-dependent protein deacetylase/lipoamidase: RAS12_01060.
- NAD+ <=> NADP+. NADPH + NAD+ + H+ <=> NADP+ + NADH + H+ (R13176, EC 7.1.1.1). Catalysed by proton-translocating NAD(P)+ transhydrogenase subunit alpha: RAS12_13630, RAS12_13635; proton-translocating NAD(P)+ transhydrogenase subunit beta: RAS12_13640.
- Nicotinamide D-ribonucleotide => Nicotinate D-ribonucleotide. Nicotinamide D-ribonucleotide + H2O <=> Nicotinate D-ribonucleotide + Ammonia (R02322, EC 3.5.1.42). Catalysed by nicotinamide-nucleotide amidase: RAS12_26680.
- Nicotinamide D-ribonucleotide => Nicotinamide-beta-riboside. Nicotinamide D-ribonucleotide + H2O <=> Nicotinamide-beta-riboside + Orthophosphate (R02323, EC 3.1.3.5). Catalysed by 5'-nucleotidase: RAS12_25155; 5'/3'-nucleotidase: surE.

This pathway is Nicotinate and nicotinamide metabolism - Achromobacter seleniivolatilans.
KEGG pathway asel00760
Class: Metabolism > Metabolism of cofactors and vitamins
